Cell wall organisation > cellulose > cellulose synthase complex (CSC) > CSC assembly
Tripterygium wilfordii, MapMan bin assignment (PLAZA 5.0)

Identifier: 21.1.1.2
Parent bin: Cell wall organisation > cellulose > cellulose synthase complex (CSC)
Child terms with annotated genes: Cell wall organisation > cellulose > cellulose synthase complex (CSC) > CSC assembly > regulatory protein (STELLO) (2)

Cell wall organisation > cellulose > cellulose synthase complex (CSC) > CSC assembly > regulatory protein (STELLO) (2):
- TWI74G1194
- TWI77G0711
